Organism: Pannonibacter tanglangensis. Proteins placed by automatic annotation (unreviewed entries).

Sub-pathway: 3-deoxy-D-manno-octulosonate from D-ribulose 5-phosphate
Step 2 of 3: 3-deoxy-8-phosphooctulonate synthase (EC 2.5.1.55). Genes: kdsA (GWI72_06200, A0A7X5F3K5)
  D-arabinose 5-phosphate + phosphoenolpyruvate + H2O = 3-deoxy-alpha-D-manno-2-octulosonate-8-phosphate + phosphate [RHEA:14053]

Pathway: 3-deoxy-D-manno-octulosonate biosynthesis (carbohydrate biosynthesis) in Pannonibacter tanglangensis.
